One subsystem of EMBL GEMs Thermodesulfobium narugense DSM 14796, a genome-scale metabolic model of Thermodesulfobium narugense DSM 14796: 27 reactions and 21 genes.
The model file names no subsystems; reactions are grouped by the subsystem or pathway that their identifiers have in BiGG, VMH, KEGG or MetaCyc, so a group may be only a fragment of its pathway.

- S-Adenosyl-L-methionine + H+ → S-Adenosylmethioninamine + CO2 in the cytosol. Adenosylmethionine decarboxylase (EC 4.1.1.50), encoded by WP_013755907.1.
- S-Adenosylmethioninamine + Putrescine → 5-Methylthioadenosine + H+ + Spermidine in the cytosol. Spermidine synthase (EC 2.5.1.16), encoded by WP_083816123.1.
- 5-Methylthioadenosine + Phosphate → Adenine + 5-Methylthio-5-deoxy-D-ribose 1-phosphate in the cytosol. 5  methylthioadenosine phosphorylase (EC 2.4.2.28), no gene assigned.
- 5-Methylthio-5-deoxy-D-ribose 1-phosphate ⇌ 5-Methylthio-5-deoxy-D-ribulose 1-phosphate in the cytosol. 5-methylthioribose-1-phosphate isomerase (EC 5.3.1.23), encoded by WP_013756164.1.
- 5-Methylthio-5-deoxy-D-ribulose 1-phosphate → H2O + 2,3-diketo-5-methylthio-1-phosphopentane in the cytosol. 5-Methylthio-5-deoxy-D-ribulose 1-phosphate dehydratase (EC 4.2.1.109), no gene assigned.
- H2O + O2 + 2,3-diketo-5-methylthio-1-phosphopentane → Formate + 2 H+ + Phosphate + 2-keto-4-methylthiobutyrate in the cytosol. 2,3-diketo-5-methylthio-1-phosphopentane degradation reaction, no gene assigned.
- L-Glutamate + 2-keto-4-methylthiobutyrate → 2-Oxoglutarate + L-Methionine in the cytosol. 2-keto-4-methylthiobutyrate transamination (EC 2.6.1.5, 2.6.1.57), encoded by WP_013755856.1.
- 4-Aminobutanoate + 2-Oxoglutarate → L-Glutamate + Succinic semialdehyde in the cytosol. 4-aminobutyrate transaminase (EC 2.6.1.19), encoded by WP_013755539.1 or WP_013756431.1.
- Acetyl-CoA + L-Glutamate → N-Acetyl-L-glutamate + CoA + H+ in the cytosol. N-acetylglutamate synthase (EC 2.3.1.1), encoded by WP_013755657.1 or WP_013756536.1.
- N-Acetyl-L-glutamate + ATP → N-Acetyl-L-glutamyl 5-phosphate + ADP in the cytosol. Acetylglutamate kinase (EC 2.7.2.8), encoded by WP_013756537.1.
- N-Acetyl-L-glutamate 5-semialdehyde + NADP+ + Phosphate ⇌ N-Acetyl-L-glutamyl 5-phosphate + H+ + NADPH in the cytosol. N-acetyl-g-glutamyl-phosphate reductase (EC 1.2.1.38), encoded by WP_013756535.1.
- N2-Acetyl-L-ornithine + 2-Oxoglutarate ⇌ N-Acetyl-L-glutamate 5-semialdehyde + L-Glutamate in the cytosol. Acetylornithine transaminase (EC 2.6.1.11), encoded by WP_013756431.1.
- ATP + L-Glutamate → ADP + L-Glutamate 5-phosphate in the cytosol. Glutamate 5-kinase (EC 2.7.2.11), encoded by WP_013756698.1.
- L-Glutamate 5-phosphate + H+ + NADPH → L-Glutamate 5-semialdehyde + NADP+ + Phosphate in the cytosol. Glutamate-5-semialdehyde dehydrogenase (EC 1.2.1.41), encoded by WP_013756697.1.
- L-Glutamate 5-semialdehyde → 1-Pyrroline-5-carboxylate + H+ + H2O in the cytosol. L-glutamate 5-semialdehyde dehydratase (spontaneous), spontaneous (no gene).
- 1-Pyrroline-5-carboxylate + 2 H2O + NAD+ → L-Glutamate + H+ + NADH in the cytosol. 1-pyrroline-5-carboxylate dehydrogenase (EC 1.5.1.12), encoded by WP_013756065.1.
- 1-Pyrroline-5-carboxylate + 2 H+ + NADPH → NADP+ + L-Proline in the cytosol. Pyrroline-5-carboxylate reductase (EC 1.5.1.2), encoded by WP_013756159.1.
- 1-Pyrroline-5-carboxylate + 2 H+ + NADH → NAD+ + L-Proline in the cytosol. Pyrroline-5-carboxylate reductase(nadh) (EC 1.5.99.8), encoded by WP_013756159.1.
- H2O + NADP+ + Succinic semialdehyde → 2 H+ + NADPH + Succinate in the cytosol. Succinate-semialdehyde dehydrogenase (NADP) (EC 1.2.1.79), encoded by WP_083816094.1.
- 2-Oxoglutarate + Ornithine → L-Glutamate + L-Glutamate 5-semialdehyde in the cytosol. Ornithine transaminase (EC 2.6.1.13), encoded by WP_013756431.1.
- 2-Oxoglutarate + Putrescine → 4-Aminobutanal + L-Glutamate in the cytosol. Putrescine Transaminase (EC 2.6.1.82), encoded by WP_013755539.1.
- 4-Aminobutanal + H2O + NAD+ → 4-Aminobutanoate + 2 H+ + NADH in the cytosol. Aminobutyraldehyde dehydrogenase (EC 1.2.1.3), encoded by WP_083816094.1.
- 2 ATP + L-Glutamine + H2O + Bicarbonate → 2 ADP + Carbamoyl phosphate + L-Glutamate + 2 H+ + Phosphate in the cytosol. Carbamoyl-phosphate synthase (glutamine-hydrolysing) (EC 6.3.5.5), encoded by WP_013756089.1 or WP_013756090.1 or (WP_013756089.1 and WP_013756090.1).
- Carbamoyl phosphate + Ornithine ⇌ L-Citrulline + H+ + Phosphate in the cytosol. Ornithine carbamoyltransferase (EC 2.1.3.3), encoded by WP_013756328.1.
- L-Aspartate + ATP + L-Citrulline → AMP + N(omega)-(L-Arginino)succinate + H+ + Diphosphate in the cytosol. Argininosuccinate synthase (EC 6.3.4.5), encoded by WP_013755853.1.
- N(omega)-(L-Arginino)succinate ⇌ L-Arginine + Fumarate in the cytosol. Argininosuccinate lyase (EC 4.3.2.1), encoded by WP_013755854.1.
- L-Arginine + H+ → Agmatine + CO2 in the cytosol. Arginine decarboxylase (EC 4.1.1.19), encoded by WP_013756099.1.

Subsystem: Arginine and proline metabolism